Organism: Citrus sinensis
Source: SweetorangeCyc enzyme list, placed on PMN pathways by enzyme name (computationally predicted pathway/genome database)

Reaction steps:
1. protoheme + (2E,6E)-farnesyl diphosphate + H2O => ferroheme o + diphosphate (EC 2.5.1.141)
   enzyme: heme o biosynthesis, encoded by ORANGE1.1G015045M.G
2. ferroheme o + H2O + an oxidized electron carrier => ferroheme i + a reduced two electron carrier
   enzyme: heme a synthase, encoded by ORANGE1.1G012916M.G
3. ferroheme i + H2O + an oxidized electron carrier => hydroxyferroheme i + a reduced two electron carrier
   enzyme: heme a synthase, encoded by ORANGE1.1G012916M.G
4. hydroxyferroheme i => ferroheme a + H2O (spontaneous)

Genes (2): ORANGE1.1G015045M.G, ORANGE1.1G012916M.G

Pathway name: heme a biosynthesis

Identifier: PWY-7856
Pathway class: Heme Biosynthesis
Linked pathways: protoheme -> heme b biosynthesis II (oxygen-independent) -> heme b biosynthesis I (aerobic)
Evidence in the reference record: experimental
